L-phenylalanine degradation in Pseudomonas thivervalensis

Class: Amino-acid degradation. Proteins placed by automatic annotation (unreviewed entries).

Sub-pathway: acetoacetate and fumarate from L-phenylalanine
Step 1 of 6: phenylalanine 4-monooxygenase (EC 1.14.16.1). Genes: CEQ51_11930 (A0A176NH27)
  (6R)-L-erythro-5,6,7,8-tetrahydrobiopterin + L-phenylalanine + O2 = (4aS,6R)-4a-hydroxy-L-erythro-5,6,7,8-tetrahydrobiopterin + L-tyrosine [RHEA:20273]
Step 4 of 6: homogentisate 1,2-dioxygenase (EC 1.13.11.5). Genes: hmgA (CEQ51_23530, A0A2Z4ZYD1)
  homogentisate + O2 = 4-maleylacetoacetate + H(+) [RHEA:15449]

Not placed at a step:
Other members. Genes: fahA (CEQ51_23525, A0A2Z4ZG50)
